Flagellar assembly - Lederbergia lenta
KEGG pathway blen02040
Organism: Lederbergia lenta (Prokaryotes > Bacteria > Bacilli > Lederbergia)
The steps and any description are KEGG's general ones. This genome's genes are matched to them by orthology.
Class: Cellular Processes > Cell motility

[Genes]
  fliE (NCTC4824_02671): flagellar hook-basal body complex protein FliE [K02408]
  fliF (NCTC4824_02670): flagellar MS-ring protein [K02409]
  fliG (NCTC4824_02669): flagellar motor switch protein FliG [K02410]
  NCTC4824_02668: flagellar assembly protein FliH [K02411]
  fliI (NCTC4824_02667): ATPase, FliI/YscN family [K02412; EC 7.4.2.8]
  fliJ (NCTC4824_02666): flagellar export protein FliJ [K02413]
  fliK (NCTC4824_02664): flagellar hook length control protein [K02414]
  NCTC4824_02660: flagellar basal body-associated protein FliL [K02415]
  fliM (NCTC4824_02659): flagellar motor switch protein FliM [K02416]
  fliY (NCTC4824_02658): inhibitor of MCP methylation CheC / FliN fusion protein [K02417]
  fliZ (NCTC4824_02656): flagella biosynthesis protein FliZ [K02418]
  fliP (NCTC4824_02655): flagellar biosynthesis protein FliP [K02419]
  fliQ (NCTC4824_02654): flagellar biosynthesis protein FliQ [K02420]
  fliR (NCTC4824_02653): flagellar biosynthesis protein FliR [K02421]
  flhA (NCTC4824_02651): flagellar biosynthesis protein FlhA [K02400]
  flhB_1 (NCTC4824_02652): flagellar biosynthetic protein FlhB [K02401]
  flgB (NCTC4824_02673): flagellar basal-body rod protein FlgB [K02387]
  flgC (NCTC4824_02672): flagellar basal-body rod protein FlgC [K02388]
  NCTC4824_02663: flagellar hook capping protein [K02389]
  flgG_1 (NCTC4824_02661): flagellar basal body rod protein FlgG [K02390]
  flhO (NCTC4824_03860): flagellar hook-basal body complex protein FlhO [K02391]
  flgG_2 (NCTC4824_03859): flagellar hook-basal body protein [K02392]
  flgK (NCTC4824_03542): flagellar hook-associated protein FlgK [K02396]
  flgL (NCTC4824_03541): flagellar hook-associated protein FlgL [K02397]
  hag_2 (NCTC4824_03537): flagellin domain-containing protein [K02406]
  hag_3 (NCTC4824_03545): Hag [K02406]
  hag_1 (NCTC4824_00258): flagellin domain-containing protein [K02406]
  fliD (NCTC4824_03478): flagellar hook-associated 2 domain-containing protein [K02407]
  fliS_1 (NCTC4824_03477): flagellar protein FliS [K02422]
  fliS_2 (NCTC4824_03546): flagellar protein FliS [K02422]
  NCTC4824_03476: flagellar protein [K02423]
  motA (NCTC4824_01287): chemotaxis protein MotA [K02556]
  motB (NCTC4824_01288): chemotaxis protein MotB [K02557]
  flgM (NCTC4824_03549): anti-sigma factor repressor of sigma-D-dependent transcription [K02398]
  yckB (NCTC4824_01285): ABC transporter binding lipoprotein [K02424]
  sigA (NCTC4824_01673): RNA polymerase sigma factor [K03086]
  sigD (NCTC4824_02643): RNA polymerase sigma-D factor [K02405]

[Related pathways]
  Bacterial chemotaxis; Bacterial secretion system
